# ATP-dependent chromatin remodeling - Macaca thibetana thibetana (Pere David's macaque)
KEGG pathway mthb03082
Organism: Macaca thibetana thibetana (Pere David's macaque) (Eukaryotes > Animals > Mammals > Primates)
Derived from the reference map by orthology, which does not show that the pathway is active here.
Class: Genetic Information Processing > Chromosome

## Genes
POLE3 (126937539): DNA polymerase epsilon subunit 3 [K02326; EC 2.7.7.7]
RUVBL1 (126949133): ruvB-like 1 isoform X1 [K04499; EC 5.6.2.4]
UCHL5 (126949910): ubiquitin carboxyl-terminal hydrolase isozyme L5 isoform X1 [K05610; EC 3.4.19.12]
126932601: actin, cytoplasmic 2 [K05692]
ACTG1 (126939111): actin, cytoplasmic 2 [K05692]
ACTB (126950494): actin, cytoplasmic 1 isoform X1 [K05692]
126958358: LOW QUALITY PROTEIN: actin-like [K05692]
HDAC2 (126952258): histone deacetylase 2 [K06067; EC 3.5.1.98]
HDAC1 (126957492): histone deacetylase 1 [K06067; EC 3.5.1.98]
TRRAP (126950443): transformation/transcription domain-associated protein isoform X1 [K08874]
YY2 (126945250): transcription factor YY2 [K09201]
YY1 (126958435): transcriptional repressor protein YY1 [K09201]
126933204: histone-binding protein RBBP4-like [K10752]
126933504: histone-binding protein RBBP4-like [K10752]
RBBP4 (126957593): histone-binding protein RBBP4 [K10752]
126931343: histone H2A.J [K11251]
126932652: histone H2A type 2-A [K11251]
126932661: histone H2A type 2-A [K11251]
126932666: histone H2A type 2-B [K11251]
126932672: histone H2A type 2-C [K11251]
126936072: histone H2AX [K11251]
126936901: histone H2A type 3 [K11251]
126945510: histone H2A-Bbd type 2/3-like [K11251]
126945511: histone H2A-Bbd type 2/3-like [K11251]
126945513: histone H2A-Bbd type 2/3-like [K11251]
126945736: LOW QUALITY PROTEIN: histone H2A-like 3 [K11251]
126946352: LOW QUALITY PROTEIN: histone H2A-like 3 [K11251]
126950191: histone H2A.V isoform X1 [K11251]
126952994: histone H2A type 1-A [K11251]
126953518: histone H2A type 1-C [K11251]
126953520: histone H2A type 1 [K11251]
126953521: histone H2A type 1 [K11251]
126953522: histone H2A type 1 [K11251]
126953523: histone H2A type 1-D [K11251]
126953524: histone H2A type 1-H-like [K11251]
126953525: histone H2A type 1-B [K11251]
126953526: histone H2A type 1-B [K11251]
126953527: histone H2A type 1 [K11251]
126953528: histone H2A type 1-J [K11251]
126953529: histone H2A type 1-H [K11251]
126955216: histone H2A.Z [K11251]
126955997: core histone macro-H2A.1 isoform X1 [K11251]
126958195: histone H2A.Z [K11251]
126962516: core histone macro-H2A.2 [K11251]
KAT5 (126935356): histone acetyltransferase KAT5 isoform X1 [K11304; EC 2.3.1.48]
ING3 (126951184): inhibitor of growth protein 3 isoform X1 [K11319]
EP400 (126930534): E1A-binding protein p400 isoform X1 [K11320; EC 5.6.2.-]
BRD8 (126957546): bromodomain-containing protein 8 isoform X1 [K11321]
EPC2 (126932907): enhancer of polycomb homolog 2 isoform X1 [K11322]
EPC1 (126963265): enhancer of polycomb homolog 1 isoform X1 [K11322]
DMAP1 (126959779): DNA methyltransferase 1-associated protein 1 isoform X1 [K11324]
RUVBL2 (126943567): ruvB-like 2 [K11338; EC 5.6.2.3]
MORF4L1 (126960052): mortality factor 4-like protein 1 isoform X1 [K11339]
ACTL6A (126948386): actin-like protein 6A isoform X1 [K11340]
YEATS4 (126931554): YEATS domain-containing protein 4 [K11341]
MORF4L2 (126946023): mortality factor 4-like protein 2 [K11342]
MRGBP (126929080): MRG/MORF4L-binding protein [K11343]
MEAF6 (126960877): chromatin modification-related protein MEAF6 isoform X1 [K11344]
MBD2 (126941367): methyl-CpG-binding domain protein 2 isoform X1 [K11590]
MBD3 (126942738): methyl-CpG-binding domain protein 3 isoform X1 [K11591]
CHD3 (126939638): chromodomain-helicase-DNA-binding protein 3 isoform X1 [K11642; EC 5.6.2.-]
CHD4 (126930425): chromodomain-helicase-DNA-binding protein 4 isoform X1 [K11643; EC 5.6.2.-]
SMARCA2 (126937894): LOW QUALITY PROTEIN: probable global transcription activator SNF2L2 [K11647; EC 5.6.2.-]
SMARCA4 (126942462): transcription activator BRG1 isoform X1 [K11647; EC 5.6.2.-]
SMARCB1 (126929509): SWI/SNF-related matrix-associated actin-dependent regulator of chromatin subfamily B member 1 isoform X1 [K11648]
SMARCC2 (126931199): SWI/SNF complex subunit SMARCC2 isoform X1 [K11649]
SMARCC1 (126948636): SWI/SNF complex subunit SMARCC1 isoform X1 [K11649]
SMARCD1 (126931017): SWI/SNF-related matrix-associated actin-dependent regulator of chromatin subfamily D member 1 isoform X1 [K11650]
SMARCD2 (126939548): SWI/SNF-related matrix-associated actin-dependent regulator of chromatin subfamily D member 2 isoform X1 [K11650]
SMARCD3 (126951604): SWI/SNF-related matrix-associated actin-dependent regulator of chromatin subfamily D member 3 isoform X1 [K11650]
SMARCE1 (126938503): SWI/SNF-related matrix-associated actin-dependent regulator of chromatin subfamily E member 1 isoform X1 [K11651]
ACTL6B (126950369): actin-like protein 6B isoform X1 [K11652]
ARID1B (126952280): AT-rich interactive domain-containing protein 1B isoform X1 [K11653]
ARID1A (126956941): AT-rich interactive domain-containing protein 1A isoform X1 [K11653]
SMARCA5 (126954975): SWI/SNF-related matrix-associated actin-dependent regulator of chromatin subfamily A member 5 [K11654; EC 5.6.2.-]
BAZ1A (126959161): bromodomain adjacent to zinc finger domain protein 1A isoform X1 [K11655]
CHRAC1 (126960569): chromatin accessibility complex protein 1 [K11656]
RSF1 (126935681): remodeling and spacing factor 1 isoform X1 [K11657]
BAZ1B (126950324): tyrosine-protein kinase BAZ1B isoform X1 [K11658]
RBBP7 (126946908): histone-binding protein RBBP7 isoform X1 [K11659]
MTA3 (126934197): metastasis-associated protein MTA3 isoform X1 [K11660]
MTA2 (126935463): metastasis-associated protein MTA2 isoform X1 [K11660]
MTA1 (126958627): metastasis-associated protein MTA1 isoform X1 [K11660]
126944168: helicase SRCAP isoform X1 [K11661; EC 5.6.2.-]
ACTR6 (126931695): actin-related protein 6 [K11662]
ZNHIT1 (126950422): zinc finger HIT domain-containing protein 1 [K11663]
VPS72 (126932222): vacuolar protein sorting-associated protein 72 homolog isoform X1 [K11664]
INO80 (126959790): chromatin-remodeling ATPase INO80 isoform X1 [K11665; EC 5.6.2.-]
INO80B (126934045): INO80 complex subunit B [K11666]
INO80C (126941060): INO80 complex subunit C isoform X1 [K11667]
INO80D (126932175): INO80 complex subunit D isoform X1 [K11668]
INO80E (126944471): INO80 complex subunit E isoform X1 [K11669]
TFPT (126943340): TCF3 fusion partner isoform X1 [K11670]
NFRKB (126934951): nuclear factor related to kappa-B-binding protein isoform X1 [K11671]
ACTR5 (126964201): actin-related protein 5 [K11672]
ACTR8 (126948784): actin-related protein 8 [K11673]
MCRS1 (126930831): microspherule protein 1 isoform X1 [K11674]
BRD7 (126944908): bromodomain-containing protein 7 isoform X1 [K11723]
SMARCA1 (126946777): probable global transcription activator SNF2L1 isoform X1 [K11727; EC 5.6.2.-]
BPTF (126938333): nucleosome-remodeling factor subunit BPTF isoform X1 [K11728]
PBRM1 (126947607): protein polybromo-1 isoform X1 [K11757]
ARID2 (126930147): AT-rich interactive domain-containing protein 2 [K11765]
DPF2 (126935587): zinc finger protein ubi-d4 isoform X1 [K13196]
BAZ2A (126930358): bromodomain adjacent to zinc finger domain protein 2A isoform X1 [K15224]
126929074: calcium-responsive transactivator isoform X1 [K15623]
SS18 (126940974): protein SSXT isoform X1 [K15623]
BRD9 (126957405): bromodomain-containing protein 9 isoform X1 [K22184]
PHF10 (126952468): PHD finger protein 10 isoform X1 [K22197]
DPF1 (126942046): zinc finger protein neuro-d4 isoform X1 [K22198]
DPF3 (126959544): zinc finger protein DPF3 [K22198]
GATAD2B (126933551): transcriptional repressor p66-beta isoform X1 [K23194]
GATAD2A (126942219): transcriptional repressor p66-alpha isoform X1 [K23194]
PHF6 (126946694): PHD finger protein 6 isoform X1 [K23310]
BACC1 (126939785): chromatin complexes subunit BAP18 isoform X1 [K23406]
BCL7A (126930685): B-cell CLL/lymphoma 7 protein family member A isoform X1 [K25605]
BCL7C (126944246): B-cell CLL/lymphoma 7 protein family member C isoform X1 [K25605]
BCL7B (126950407): B-cell CLL/lymphoma 7 protein family member B isoform X1 [K25605]
BICRA (126943403): BRD4-interacting chromatin-remodeling complex-associated protein [K25612]
BICRAL (126952385): BRD4-interacting chromatin-remodeling complex-associated protein-like [K25613]
126929592: chromatin remodeling regulator CECR2 isoform X1 [K25830]
BAZ2B (126933184): bromodomain adjacent to zinc finger domain protein 2B isoform X1 [K26167]
CDK2AP1 (126930709): cyclin-dependent kinase 2-associated protein 1 isoform X1 [K26454]
CDK2AP2 (126935428): cyclin-dependent kinase 2-associated protein 2 [K26455]
